Pyridoxine 5'-phosphate biosynthesis in Candidatus Avelusimicrobium gallicola

Class: Cofactor biosynthesis. Proteins placed by automatic annotation (unreviewed entries).

Sub-pathway: pyridoxine 5'-phosphate from D-erythrose 4-phosphate
Step 5 of 5: pyridoxine 5'-phosphate synthase (EC 2.6.99.2). Genes: pdxJ (B5F75_01810, A0A1Y4DEG2)
  3-amino-2-oxopropyl phosphate + 1-deoxy-D-xylulose 5-phosphate = pyridoxine 5'-phosphate + phosphate + 2 H2O + H(+) [RHEA:15265]
